Protein translocation > nucleus > nucleocytoplasmic transport > nuclear pore complex (NPC) > transmembrane ring > nucleoporin (GP210)
Schrenkiella parvula, MapMan bin assignment (PLAZA 5.0)

Identifier: 23.5.1.1.4.1
Parent bin: Protein translocation > nucleus > nucleocytoplasmic transport > nuclear pore complex (NPC) > transmembrane ring

Genes assigned to this bin (1):
- Sp7g01430
